7,8-dihydroneopterin triphosphate biosynthesis in Pneumocystis wakefieldiae

Class: Cofactor biosynthesis. Proteins placed by automatic annotation (unreviewed entries).

Other members. Genes: MERGE_002215 (A0A899FT17)
